Pathway: beta-Alanine metabolism - Nonomuraea fuscirosea
KEGG pathway nfs00410
Organism: Nonomuraea fuscirosea (Prokaryotes > Bacteria > Actinomycetota > Nonomuraea)
Derived from the reference map by orthology, which does not show that the pathway is active here.
Class: Metabolism > Metabolism of other amino acids

Reactions:
Propenoyl-CoA <=> 3-Hydroxypropionyl-CoA. 3-Hydroxypropionyl-CoA <=> Propenoyl-CoA + H2O (R03045, EC 4.2.1.17). Catalysed by enoyl-CoA hydratase: OIE67_00810, OIE67_55265.
3-Oxopropanoate => Acetyl-CoA. 3-Oxopropanoate + CoA + NAD+ <=> Acetyl-CoA + CO2 + NADH + H+ (R00705, EC 1.2.1.18, 1.2.1.27). Catalysed by malonate-semialdehyde dehydrogenase (acetylating) / methylmalonate-semialdehyde dehydrogenase: OIE67_36530.
3-Oxopropanoate => Acetyl-CoA. 3-Oxopropanoate + CoA + NADP+ <=> Acetyl-CoA + CO2 + NADPH + H+ (R00706, EC 1.2.1.18). Catalysed by malonate-semialdehyde dehydrogenase (acetylating) / methylmalonate-semialdehyde dehydrogenase: OIE67_36530.
beta-Alanine <=> 3-Oxopropanoate. beta-Alanine + 2-Oxoglutarate <=> 3-Oxopropanoate + L-Glutamate (R00908, EC 2.6.1.19). Catalysed by 4-aminobutyrate aminotransferase: OIE67_36535; 4-aminobutyrate aminotransferase / (S)-3-amino-2-methylpropionate transaminase / 5-aminovalerate transaminase: gabT (OIE67_36515).
beta-Alanine => Pantothenate. ATP + (R)-Pantoate + beta-Alanine <=> AMP + Diphosphate + Pantothenate (R02473, EC 6.3.2.1). Catalysed by pantoate--beta-alanine ligase: panC (OIE67_46055).
L-Aspartate => beta-Alanine. L-Aspartate <=> beta-Alanine + CO2 (R00489, EC 4.1.1.15). Catalysed by glutamate decarboxylase: OIE67_15675, OIE67_50770.
3-Ureidopropionate <=> beta-Alanine. 3-Ureidopropionate + H2O <=> beta-Alanine + CO2 + Ammonia (R00905, EC 3.5.1.6). Catalysed by beta-ureidopropionase / N-carbamoyl-L-amino-acid hydrolase: OIE67_37350.
3-Aminopropanal => beta-Alanine. 3-Aminopropanal + NAD+ + H2O <=> beta-Alanine + NADH + H+ (R00904, EC 1.2.1.3). Catalysed by aldehyde dehydrogenase (NAD+): OIE67_01535, OIE67_04545, OIE67_05400, OIE67_17745, OIE67_20795, OIE67_43795, OIE67_51195.
Spermidine => 1,3-Diaminopropane + 4-Aminobutyraldehyde. Spermidine + Oxygen + H2O <=> 1,3-Diaminopropane + 4-Aminobutyraldehyde + Hydrogen peroxide (R01914, EC 1.5.99.6). Catalysed by spermidine dehydrogenase: OIE67_48930.
4-Aminobutyraldehyde => 4-Aminobutanoate. 4-Aminobutyraldehyde + NAD+ + H2O <=> 4-Aminobutanoate + NADH + H+ (R02549, EC 1.2.1.19, 1.2.1.3). Catalysed by aldehyde dehydrogenase (NAD+): OIE67_01535, OIE67_04545, OIE67_05400, OIE67_17745, OIE67_20795, OIE67_43795, OIE67_51195; aminobutyraldehyde dehydrogenase: OIE67_37170.
1,3-Diaminopropane => 3-Aminopropanal. 1,3-Diaminopropane + Oxygen + H2O <=> 3-Aminopropanal + Ammonia + Hydrogen peroxide (R03139, EC 1.4.3.21). Catalysed by primary-amine oxidase: OIE67_33295.
